3,4-dihydroxybenzoate biosynthesis in Ascochyta lentis

Class: Aromatic compound metabolism. Proteins placed by automatic annotation (unreviewed entries).

Sub-pathway: 3,4-dihydroxybenzoate from 3-dehydroquinate
Step 1 of 2: 3-dehydroquinate dehydratase (EC 4.2.1.10). Genes: qutE (EKO04_008769, A0A8H7MC64)
  3-dehydroquinate = 3-dehydroshikimate + H2O [RHEA:21096]
